Anaplerotic Reactions in Magnetovibrio blakemorei MV 1
Subsystem of EMBL GEMs Magnetovibrio blakemorei MV 1, a genome-scale metabolic model of Magnetovibrio blakemorei MV 1. It holds 6 reactions and 8 genes.
The model file names no subsystems; reactions are grouped by the subsystem or pathway that their identifiers have in BiGG, VMH, KEGG or MetaCyc, so a group may be only a fragment of its pathway.

1. Malate synthase (MALS), EC 2.3.3.9
   Acetyl-CoA + Glyoxylate + H2O -> CoA + H+ + L-Malate  (cytosol)
   Genes: WP_069959089.1

2. Malic enzyme (NADP) (ME2), EC 1.1.1.40
   L-Malate + NADP+ -> CO2 + NADPH + Pyruvate  (cytosol)
   Genes: WP_069956669.1 or WP_069959335.1

3. Inorganic diphosphatase (PPA), EC 3.6.1.1
   H2O + Diphosphate -> H+ + 2 Phosphate  (cytosol)
   Genes: WP_069958523.1 or WP_069959325.1 or WP_084004885.1

4. Inorganic triphosphatase (PPA2), EC 3.6.1.25
   H2O + Inorganic triphosphate -> H+ + Phosphate + Diphosphate  (cytosol)
   Genes: WP_069958523.1 or WP_084004885.1

5. Phosphoenolpyruvate carboxylase (PPC), EC 4.1.1.31
   CO2 + H2O + Phosphoenolpyruvate -> H+ + Oxaloacetate + Phosphate  (cytosol)
   Genes: WP_069957988.1

6. Phosphoenolpyruvate carboxykinase (PPCK), EC 4.1.1.49
   ATP + Oxaloacetate -> ADP + CO2 + Phosphoenolpyruvate  (cytosol)
   Genes: WP_069956763.1

Genes: WP_069959089.1, WP_069956669.1, WP_069959335.1, WP_069958523.1, WP_069959325.1, WP_084004885.1, WP_069957988.1, WP_069956763.1